A KEGG organism pathway
Organism: Candidatus Nitrosotenuis chungbukensis (Prokaryotes > Archaea > Nitrososphaerota > Nitrosotenuis)
Genes are placed on KEGG's reference pathway by orthology. The organism may not use every step.

Genes:
  nth (QVH35_02955): endonuclease III [K10773; EC 3.2.2.-, 4.2.99.18]
  QVH35_10400: DNA-3-methyladenine glycosylase [K03652; EC 3.2.2.21]
  QVH35_03585: DNA polymerase sliding clamp [K04802]
  fen (QVH35_08065): flap endonuclease-1 [K04799; EC 3.1.-.-]
  QVH35_03205: hypothetical protein [K01247; EC 3.2.2.21]
  QVH35_01825: DNA-3-methyladenine glycosylase I [K01246; EC 3.2.2.20]
  QVH35_02890: uracil-DNA glycosylase [K21929; EC 3.2.2.27]
  QVH35_02850: deoxyribonuclease IV [K01151; EC 3.1.21.2]
  QVH35_01045: DHH family phosphoesterase [K07462; EC 3.1.-.-]

This pathway is Base excision repair - Candidatus Nitrosotenuis chungbukensis.
KEGG pathway nck03410
Class: Genetic Information Processing > Replication and repair
